Amino sugar and nucleotide sugar metabolism - Raineyella fluvialis
KEGG pathway rain00520
Organism: Raineyella fluvialis (Prokaryotes > Bacteria > Actinomycetota > Raineyella)
Genes are placed on KEGG's reference pathway by orthology. The organism may not use every step.
Class: Metabolism > Glycan biosynthesis and metabolism

UDP-MurNAc biosynthesis, Fru-6P => UDP-MurNAc (module M00995, complete in this genome)
Step 1: D-Fructose 6-phosphate => D-Glucosamine 6-phosphate. L-Glutamine + D-Fructose 6-phosphate <=> L-Glutamate + D-Glucosamine 6-phosphate (R00768, EC 2.6.1.16). Catalysed by glutamine---fructose-6-phosphate transaminase (isomerizing): glmS (Rai3103_02280).
Step 2: D-Glucosamine 6-phosphate <=> alpha-D-Glucosamine 1-phosphate. alpha-D-Glucosamine 1-phosphate <=> D-Glucosamine 6-phosphate (R02060, EC 5.4.2.10). Catalysed by phosphoglucosamine mutase: Rai3103_02295, Rai3103_08860.
Step 3: alpha-D-Glucosamine 1-phosphate => N-Acetyl-alpha-D-glucosamine 1-phosphate. Acetyl-CoA + alpha-D-Glucosamine 1-phosphate <=> CoA + N-Acetyl-alpha-D-glucosamine 1-phosphate (R05332, EC 2.3.1.157). Catalysed by bifunctional UDP-N-acetylglucosamine pyrophosphorylase / glucosamine-1-phosphate N-acetyltransferase: Rai3103_08865, glmU (Rai3103_10670).
Step 4: N-Acetyl-alpha-D-glucosamine 1-phosphate => UDP-N-acetyl-alpha-D-glucosamine. UTP + N-Acetyl-alpha-D-glucosamine 1-phosphate <=> Diphosphate + UDP-N-acetyl-alpha-D-glucosamine (R00416, EC 2.7.7.23). Catalysed by bifunctional UDP-N-acetylglucosamine pyrophosphorylase / glucosamine-1-phosphate N-acetyltransferase: Rai3103_08865, glmU.
Step 5: UDP-N-acetyl-alpha-D-glucosamine => UDP-N-acetyl-3-(1-carboxyvinyl)-D-glucosamine. Phosphoenolpyruvate + UDP-N-acetyl-alpha-D-glucosamine <=> UDP-N-acetyl-3-(1-carboxyvinyl)-D-glucosamine + Orthophosphate (R00660, EC 2.5.1.7). Catalysed by UDP-N-acetylglucosamine 1-carboxyvinyltransferase: Rai3103_14425.
Step 6: UDP-N-acetyl-3-(1-carboxyvinyl)-D-glucosamine => UDP-N-acetylmuramate. UDP-N-acetylmuramate + NAD+ <=> UDP-N-acetyl-3-(1-carboxyvinyl)-D-glucosamine + NADH + H+ (R03191, EC 1.3.1.98). Catalysed by UDP-N-acetylmuramate dehydrogenase: Rai3103_02725. Alternatively: UDP-N-acetylmuramate + NADP+ <=> UDP-N-acetyl-3-(1-carboxyvinyl)-D-glucosamine + NADPH + H+ (R03192, EC 1.3.1.98). Catalysed by UDP-N-acetylmuramate dehydrogenase: Rai3103_02725.

UDP-Glc biosynthesis, Glc => UDP-Glc (module M00549, complete in this genome)
Step 1: alpha-D-Glucose => alpha-D-Glucose 6-phosphate. ATP + alpha-D-Glucose <=> ADP + alpha-D-Glucose 6-phosphate (R01786, EC 2.7.1.2). Catalysed by glucokinase: Rai3103_06810, Rai3103_08465. Alternatively: Polyphosphate + alpha-D-Glucose <=> Polyphosphate + alpha-D-Glucose 6-phosphate (R02189, EC 2.7.1.63). Catalysed by polyphosphate glucokinase: Rai3103_08085, Rai3103_04390.
Step 2: alpha-D-Glucose 6-phosphate <=> D-Glucose 1-phosphate. D-Glucose 1-phosphate <=> alpha-D-Glucose 6-phosphate (R00959, EC 5.4.2.2). Catalysed by phosphoglucomutase: Rai3103_13330.
Step 3: D-Glucose 1-phosphate <=> UDP-glucose. UTP + D-Glucose 1-phosphate <=> Diphosphate + UDP-glucose (R00289, EC 2.7.7.9). Catalysed by UTP--glucose-1-phosphate uridylyltransferase: Rai3103_10385, Rai3103_04310.

GDP-Man biosynthesis, Fru-6P => GDP-Man (module M01000, complete in this genome)
Step 1: D-Fructose 6-phosphate <=> D-Mannose 6-phosphate. D-Mannose 6-phosphate <=> D-Fructose 6-phosphate (R00772, EC 5.3.1.8). Catalysed by mannose-6-phosphate isomerase: manA (Rai3103_04545).
Step 2: D-Mannose 6-phosphate <=> D-Mannose 1-phosphate (R01818, EC 5.4.2.8). Catalysed by phosphomannomutase: manB (Rai3103_00975).
Step 3: D-Mannose 1-phosphate <=> GDP-mannose. GTP + D-Mannose 1-phosphate <=> Diphosphate + GDP-mannose (R00885, EC 2.7.7.13). Catalysed by mannose-1-phosphate guanylyltransferase: Rai3103_00995.

UDP-Galf biosynthesis, UDP-Glc => UDP-Galf (module M01004, complete in this genome)
Step 1: UDP-glucose <=> UDP-alpha-D-galactose (R00291, EC 5.1.3.2). Catalysed by UDP-glucose 4-epimerase: galE (Rai3103_05645).
Step 2: UDP-alpha-D-galactose <=> UDP-alpha-D-galactofuranose (R00505, EC 5.4.99.9). Catalysed by UDP-galactopyranose mutase: glf (Rai3103_05240).

Further reactions
* UDP-glucose => UDP-glucuronate. UDP-glucose + H2O + 2 NAD+ <=> UDP-glucuronate + 2 NADH + 2 H+ (R00286, EC 1.1.1.22). Catalysed by UDPglucose 6-dehydrogenase: Rai3103_06775.
* alpha-D-Galactose => alpha-D-Galactose 1-phosphate. ATP + alpha-D-Galactose <=> ADP + alpha-D-Galactose 1-phosphate (R01092, EC 2.7.1.6). Catalysed by galactokinase: galK (Rai3103_04305).
* D-Glucosamine 6-phosphate => D-Fructose 6-phosphate. D-Glucosamine 6-phosphate + H2O <=> D-Fructose 6-phosphate + Ammonia (R00765, EC 3.5.99.6). Catalysed by glucosamine-6-phosphate deaminase: nagB (Rai3103_06930).
* N-Acetyl-D-glucosamine 6-phosphate => D-Glucosamine 6-phosphate. N-Acetyl-D-glucosamine 6-phosphate + H2O <=> D-Glucosamine 6-phosphate + Acetate (R02059, EC 3.5.1.25). Catalysed by N-acetylglucosamine-6-phosphate deacetylase: nagA (Rai3103_06935).
* N-Acetyl-D-glucosamine => N-Acetyl-D-glucosamine 6-phosphate. Protein N(pi)-phospho-L-histidine + N-Acetyl-D-glucosamine <=> Protein histidine + N-Acetyl-D-glucosamine 6-phosphate (R05199, EC 2.7.1.193). Catalysed by sugar PTS system EIIA component: Rai3103_06910; N-acetylglucosamine PTS system EIICBA or EIICB component: Rai3103_06925.
* Chitosan => D-Glucosaminide. Chitosan + H2O <=> D-Glucosaminide + Chitosan (R02833, EC 3.2.1.132). Catalysed by chitosanase: Rai3103_16670.
* Chitobiose => N-Acetyl-D-glucosamine. Chitobiose + H2O <=> 2 N-Acetyl-D-glucosamine (R00022, EC 3.2.1.52). Catalysed by beta-N-acetylhexosaminidase: Rai3103_10070.
* N-Acetylmuramate => N-Acetylmuramic acid 6-phosphate. N-Acetylmuramate + Protein N(pi)-phospho-L-histidine <=> N-Acetylmuramic acid 6-phosphate + Protein histidine (R08559, EC 2.7.1.192). Catalysed by sugar PTS system EIIA component: Rai3103_06910.
* alpha-D-Glucose 6-phosphate <=> beta-D-Fructose 6-phosphate (R02740, EC 5.3.1.9). Catalysed by glucose-6-phosphate isomerase: Rai3103_08025.
* alpha-D-Glucose 6-phosphate <=> D-Fructose 6-phosphate (R13199, EC 5.3.1.9). Catalysed by glucose-6-phosphate isomerase: Rai3103_08025.
* D-Glucose 1-phosphate <=> ADP-glucose. ATP + D-Glucose 1-phosphate <=> Diphosphate + ADP-glucose (R00948, EC 2.7.7.27). Catalysed by glucose-1-phosphate adenylyltransferase: glgC (Rai3103_11290).
* UDP-glucose => UDP-6-sulfoquinovose. UDP-glucose + Sulfite <=> UDP-6-sulfoquinovose + H2O (R05775, EC 3.13.1.1). Catalysed by UDP-sulfoquinovose synthase: Rai3103_09740.
* UDP-L-arabinose <=> UDP-L-arabinofuranose (R09009, EC 5.4.99.9). Catalysed by UDP-galactopyranose mutase: glf.
* D-Fructose => D-Fructose 6-phosphate. ATP + D-Fructose <=> ADP + D-Fructose 6-phosphate (R00760, EC 2.7.1.4). Catalysed by fructokinase: Rai3103_11670.
* D-Glucose => alpha-D-Glucose 6-phosphate. Protein N(pi)-phospho-L-histidine + D-Glucose <=> Protein histidine + alpha-D-Glucose 6-phosphate (R02738, EC 2.7.1.199). Catalysed by sugar PTS system EIIA component: Rai3103_06910.

Other genes on the map
* Rai3103_13930: gfo/Idh/MocA family oxidoreductase [K13020; EC 1.1.1.335]
* pseB (Rai3103_07960): UDP-N-acetylglucosamine 4,6-dehydratase (inverting) [K15894; EC 4.2.1.115]

Modules complete in this genome
* UDP-Glc biosynthesis, Glc => UDP-Glc (M00549)
* UDP-GlcNAc biosynthesis, prokaryotes, Fru-6P => UDP-GlcNAc (M00909)
* UDP-MurNAc biosynthesis, Fru-6P => UDP-MurNAc (M00995)
* UDP-Galf biosynthesis, UDP-Glc => UDP-Galf (M01004)
* GDP-Man biosynthesis, Fru-6P => GDP-Man (M01000)
